Organism: Eudyptula minor. Proteins placed by automatic annotation (unreviewed entries).

Sub-pathway: AMP from IMP
Step 1 of 2: adenylosuccinate synthase (EC 6.3.4.4). Genes: ADSS (FQV19_0000607, A0A8J4K4P5)
  IMP + L-aspartate + GTP = N(6)-(1,2-dicarboxyethyl)-AMP + GDP + phosphate + 2 H(+) [RHEA:15753]
Step 2 of 2: adenylosuccinate lyase (EC 4.3.2.2). Genes: ADSL (FQV19_0000911, A0A8J4NCE8)
  N(6)-(1,2-dicarboxyethyl)-AMP = fumarate + AMP [RHEA:16853]
  (2S)-2-[5-amino-1-(5-phospho-beta-D-ribosyl)imidazole-4-carboxamido]succinate = 5-amino-1-(5-phospho-beta-D-ribosyl)imidazole-4-carboxamide + fumarate [RHEA:23920]

Pathway: AMP biosynthesis via de novo pathway (purine metabolism) in Eudyptula minor.
